Cellular respiration > oxidative phosphorylation > ATP synthase complex > peripheral MF1 subcomplex > subunit gamma
Ananas comosus, MapMan bin assignment (PLAZA 5.0)

Identifier: 2.4.6.2.3
Parent bin: Cellular respiration > oxidative phosphorylation > ATP synthase complex > peripheral MF1 subcomplex

Genes assigned to this bin (3):
- LOC109718129 (ATP synthase subunit gamma, mitochondrial-like)
- LOC109718567 (ATP synthase subunit gamma, mitochondrial-like)
- Aco012409
